Base excision repair - Mesoplasma entomophilum
KEGG pathway ment03410
Organism: Mesoplasma entomophilum (Prokaryotes > Bacteria > Mycoplasmatota > Mesoplasma)
Derived from the reference map by orthology, which does not show that the pathway is active here.
Only part of this genome's gene assignments is listed here.
Class: Genetic Information Processing > Replication and repair

[Genes]
ligA (CS528_00810): DNA ligase (NAD+) [K01972; EC 6.5.1.2]
CS528_01305: uracil-DNA glycosylase [K03648; EC 3.2.2.27]
